Organism: Micromonas commoda
Source: MapMan bin assignment (PLAZA 5.0)

Genes assigned to this bin (1):
- MCO01G089

MapMan bin: Protein biosynthesis > ribosome biogenesis > large ribosomal subunit (LSU) > LSU proteome > component RPL10
Identifier: 17.1.2.1.9
Parent bin: Protein biosynthesis > ribosome biogenesis > large ribosomal subunit (LSU) > LSU proteome
